Campylobacter cuniculorum LMG 24588
===================================

Carbohydrate-active enzymes of this genome, by CAZy family (locus or protein name [GenBank protein]).
Taxonomy ID: 1031742
Lineage: cellular organisms; Bacteria; Pseudomonadati; Campylobacterota; Epsilonproteobacteria; Campylobacterales; Campylobacteraceae; Campylobacter; Campylobacter cuniculorum
Glycoside Hydrolases (GH) in 3 proteins; GlycosylTransferases (GT) in 23 proteins; Carbohydrate Esterases (CE) in 1 proteins; Carbohydrate-Binding Modules (CBM) in 1 proteins

GH23
  CCUN_1022 (SlT) [ARJ56623.1]
GH23+CBM50
  CCUN_0696 (MltD) [ARJ56317.1]
GHnc
  CCUN_0750 [ARJ56368.1]
GT2
  CCUN_1169 (PglI) [ARJ56762.1]
  CCUN_0773 [ARJ56391.1]
GT2+GT2
  CCUN_1849 [ARJ57412.1]
GT4
  CCUN_1170 (PglJ) [ARJ56763.1]
  CCUN_1172 (PglA) [ARJ56765.1]
  CCUN_1168 (PglH) [ARJ56761.1]
  CCUN_1162 [ARJ56755.1]
  CCUN_1310 [ARJ56899.1]
GT8
  CCUN_1278 [ARJ56868.1]
GT9
  CCUN_1164 (WaaC) [ARJ56757.1]
  CCUN_1291 (WaaF) [ARJ56880.1]
GT19
  CCUN_1814 (LpxB) [ARJ57382.1]
GT28
  CCUN_1254 (MurG) [ARJ56846.1]
GT30
  CCUN_0862 (KdtA) [ARJ56473.1]
GT51
  CCUN_1837 (PbpB) [ARJ57401.1]
  CCUN_0153 (PbpA) [ARJ55812.1]
GT66
  CCUN_1171 (PglB) [ARJ56764.1]
GT107
  CCUN_1450 (KpsC) [ARJ57037.1]
GT119
  CCUN_1390 (RodA) [ARJ56978.1]
  CCUN_1253 (FtsW) [ARJ56845.1]
GTnc
  CCUN_0772 [ARJ56390.1]
  CCUN_1854 [ARJ57417.1]
  CCUN_1344 (PseG) [ARJ56932.1]
CE11
  CCUN_1784 (LpxC) [ARJ57352.1]